# Efferocytosis - Brugia malayi (filaria)
KEGG pathway bmy04148
Organism: Brugia malayi (filaria) (Eukaryotes > Animals > other Ecdysozoa > Nematodes)
Derived from the reference map by orthology, which does not show that the pathway is active here.
Only part of this genome's gene assignments is listed here.
Class: Cellular Processes > Transport and catabolism

Interactions and regulation (reference wiring, genes placed by orthology)
  Key: -> activation, -| inhibition, => induced expression, =| repressed expression, --- binding, -+- dissociation, ..> indirect effect, -/- lost interaction, ... state change.
  Bm4450 ... Phosphatidylserine
  Bma-ced-8 ... Phosphatidylserine
  Bm9322/Bma-tat-1 --- Bm14002
  Bm9322/Bma-tat-1 ... Phosphatidylserine
  Bma-ced-6 -> Bm2115/Bma-mig-2
  Bm2115/Bma-mig-2 -> Bma-abt-2
  Bma-mek-2 phosphorylates Bma-mpk-1
  Bma-mpk-1 => Bma-sca-1 (indirect effect)
  Bma-ced-2 -> Bma-ced-5 (binding/association)
  Bma-ced-5 -> Bm2115/Bma-mig-2
  Bma-ced-12 --- Bma-ced-5
  Bma-rab-5.1/Bma-rab-5.2 --- Bm10998 group (Bm10998, Bma-vps-8, Bma-vps-11, Bma-vps-16, Bma-vps-18, Bma-vps-33.1)
  NAD+ -> Bma-sir-2.1
  Bma-sir-2.1 -> Bm3730
  Bma-laat-1 ... L-Arginine
  Bma-vps-11 group (Bma-vps-11, Bma-vps-16, Bma-vps-18, Bma-vps-33.1, Bma-vps-39, Bma-vps-41) --- Bma-rab-7

Genes
  Bma-isp-1.1 (BM_BM10802): ubiquinol-cytochrome c reductase iron-sulfur subunit [K00411; EC 7.1.1.8]
  Bma-isp-1.2 (BM_BM4033): ubiquinol-cytochrome c reductase iron-sulfur subunit [K00411; EC 7.1.1.8]
  Bm7415 (BM_BM7415): ab-hydrolase associated lipase region family protein [K01052; EC 3.1.1.13]
  Bm4998 (BM_BM4998): Pyridoxal-dependent decarboxylase, pyridoxal binding domain containing protein [K01581; EC 4.1.1.17]
  Bma-mek-2 (BM_BM6799): Uncharacterized protein [K04368; EC 2.7.12.2]
  Bma-mpk-1 (BM_BM4047): Uncharacterized protein [K04371; EC 2.7.11.24]
  Bm2115 (BM_BM2115): Ras-related protein Rac1, putative [K04392]
  Bma-mig-2 (BM_BM2610): Uncharacterized protein [K04392]
  Bma-ced-2 (BM_BM6517): Uncharacterized protein [K04438]
  Bma-pmk-1 (BM_BM1712): P38 map kinase family protein 2, isoform b, putative [K04441; EC 2.7.11.24]
  Bma-pmk-3 (BM_BM4029): Mitogen-activated protein kinase, putative [K04441; EC 2.7.11.24]
  Bma-abt-2 (BM_BM3319): ATP-binding cassette, subfamily A (ABC1), member 1 [K05641]
  Bma-sca-1 (BM_BM5003): Calcium-transporting ATPase sarcoplasmic/endoplasmic reticulum type, putative [K05853; EC 7.2.2.10]
  Bma-crh-1 (BM_BM6510): cyclic AMP-responsive element-binding protein 1 [K05870]
  Bma-adm-4 (BM_BM7430): Uncharacterized protein [K06059; EC 3.4.24.86]
  Bm5102 (BM_BM5102): Uncharacterized protein [K06129; EC 3.1.1.5]
  Bma-sup-17 (BM_BM3076): Disintegrin family protein [K06704; EC 3.4.24.81]
  Bma-ptp-2 (BM_BM4610): tyrosine-protein phosphatase non-receptor type 11 [K07293; EC 3.1.3.48]
  Bm6945 (BM_BM6945): MFS transporter, SP family, solute carrier family 2 (facilitated glucose transporter), member 1 [K07299]
  Bm8362 (BM_BM8362): MFS transporter, SP family, solute carrier family 2 (facilitated glucose transporter), member 1 [K07299]
  Bma-rab-14 (BM_BM4940): Ras-related protein Rab-14 [K07881]
  Bma-rab-5.1 (BM_BM13659): Ras-related protein Rab-5B, putative [K07888]
  Bma-rab-5.2 (BM_BM3640): Ras-related protein Rab-5B [K07888]
  Bma-rab-7 (BM_BM13717): ras-related protein Rab-7, putative [K07897; EC 3.6.5.2]
  Bma-crt-1 (BM_BM6412): calreticulin [K08057]
  Bma-cpt-1 (BM_BM6584): Choline/Carnitine o-acyltransferase family protein [K08765; EC 2.3.1.21]
  Bm2359 (BM_BM2359): aryl hydrocarbon receptor nuclear translocator [K09097]
  Bm3730 (BM_BM3730): pre-B-cell leukemia transcription factor 1 [K09355]
  Bma-sir-2.1 (BM_BM418): Uncharacterized protein [K11411; EC 2.3.1.286]
  Bma-ced-12 (BM_BM8028): engulfment and cell motility protein 1 [K12366]
  Bma-ced-5 (BM_BM1916): dedicator of cytokinesis protein 1 [K13708]
  Bma-tat-1 (BM_BM6692): phospholipid-transporting ATPase [K14802; EC 7.6.2.1]
  Bm9322 (BM_BM9322): phospholipid-transporting ATPase [K14802; EC 7.6.2.1]
  Bm6221 (BM_BM6221): Uncharacterized protein [K16343; EC 3.1.1.4]
  Bm4450 (BM_BM4450): anoctamin-5 [K19480]
  Bm10998 (BM_BM10998): vacuolar protein sorting-associated protein 3 [K20177]
  Bma-vps-8 (BM_BM2704): vacuolar protein sorting-associated protein 8 [K20178]
  Bma-vps-11 (BM_BM5255): vacuolar protein sorting-associated protein 11 [K20179]
  Bma-vps-16 (BM_BM18160): vacuolar protein sorting-associated protein 16 [K20180]
  Bma-vps-18 (BM_BM14783): vacuolar protein sorting-associated protein 18 [K20181]
  Bma-vps-33.1 (BM_BM10795): vacuolar protein sorting-associated protein 33A [K20182]
  Bma-vps-39 (BM_BM5677): Vam6/Vps39-like protein vacuolar protein sorting-associated protein 39 [K20183]
  Bma-vps-41 (BM_BM3743): vacuolar protein sorting-associated protein 41 [K20184]
  Bma-ced-6 (BM_BM4477): PTB domain-containing engulfment adapter protein 1 [K23285]
  Bma-laat-1 (BM_BM6551): solute carrier family 66 (lysosomal lysine-arginine transporter), member 1 [K23678]
  Bma-ced-8 (BM_BM3197): XK-related protein 4/6/7 [K26811]
  Bm14002 (BM_BM14002): cell cycle control protein 50 [K26935]
